Organism: Spirodela polyrhiza
Source: MapMan bin assignment (PLAZA 5.0)

Genes assigned to this bin (1):
- Spipo2G0046300

MapMan bin: Coenzyme metabolism > tetrapyrrol biosynthesis > uroporphyrinogen III formation > uroporphyrinogen III synthase
Identifier: 7.12.2.3
Parent bin: Coenzyme metabolism > tetrapyrrol biosynthesis > uroporphyrinogen III formation
